Lipoprotein biosynthesis (diacylglyceryl transfer) in Schaalia cardiffensis F0333

Class: Protein modification. Proteins placed by automatic annotation (unreviewed entries).

Member: phosphatidylglycerol--prolipoprotein diacylglyceryl transferase (EC 2.5.1.145). Genes: lgt (HMPREF9004_1469, N6WBF1)
  L-cysteinyl-[prolipoprotein] + a 1,2-diacyl-sn-glycero-3-phospho-(1'-sn-glycerol) = an S-1,2-diacyl-sn-glyceryl-L-cysteinyl-[prolipoprotein] + sn-glycerol 1-phosphate + H(+) [RHEA:56712]
